Pathway: Taurine and hypotaurine metabolism - Wukongibacter sp. M2B1
KEGG pathway wuk00430
Organism: Wukongibacter sp. M2B1 (Prokaryotes > Bacteria > Clostridia > Wukongibacter)
Genes are placed on KEGG's reference pathway by orthology. The organism may not use every step.
Only part of this genome's gene assignments is listed here.
Class: Metabolism > Metabolism of other amino acids

Reactions
  Acetyl-CoA <=> Acetyl phosphate. Acetyl-CoA + Orthophosphate <=> CoA + Acetyl phosphate (R00230, EC 2.3.1.8). Catalysed by putative phosphotransacetylase: R9X45_12970.
